Regulon: Bostr.7903s0158 targets
Species: Boechera stricta
Database: PlantRegMap
Method: promoter motif matches that lie in conserved elements or pass the FunTFBS conservation filter

Targets with a functional binding site (FunTFBS) (18):
Bostr.6864s0131, Bostr.7128s0664, Bostr.12659s0178, Bostr.7128s0695, Bostr.26959s0255, Bostr.3288s0065, Bostr.22157s0146, Bostr.26326s0147, Bostr.0556s0326, Bostr.23794s0536, Bostr.9638s0027, Bostr.5022s0043, Bostr.18351s0250, Bostr.7867s1467, Bostr.13671s0048, Bostr.22252s0217, Bostr.2128s0053, Bostr.30275s0331

Targets with a motif in a conserved element (19):
Bostr.11568s0015, Bostr.25219s0386, Bostr.7128s0272, Bostr.28625s0288, Bostr.13129s0085, Bostr.19046s0024, Bostr.6864s0119, Bostr.12659s0401, Bostr.19046s0025, Bostr.10040s0066, Bostr.25219s0031, Bostr.19046s0017, Bostr.7128s0610, Bostr.12302s0069, Bostr.23794s0459, Bostr.15774s0301, Bostr.7128s0685, Bostr.27991s0166, Bostr.3877s0035
